TCA cycle in Sulfuriroseicoccus oceanibius T37

Genome GCF_010681825.2 (Verrucomicrobiota); 12 of 16 orthologous groups present.

- GltA, Citrate synthase (COG0372; EC 2.3.3.16): G3M56_RS02385 (WP_164365515.1, 375 aa)
- AcnB, Aconitase B (COG1049; EC 4.2.1.3): G3M56_RS04170 (WP_164364446.1, 923 aa)
- IcdM, Isocitrate dehydrogenase (COG2838; EC 1.1.1.42): G3M56_RS07120 (WP_164361534.1, 743 aa)
- LeuB, Isocitrate dehydrogenase (COG0473; EC 1.1.1.42): G3M56_RS08940 (WP_164363394.1, 370 aa)
- SucA, 2-oxoglutarate dehydrogenase complex, dehydrogenase (E1) component (COG0567; EC 1.2.4.2): G3M56_RS10775 (WP_164362075.1, 919 aa)
- SucD, Succinyl-CoA synthetase, alpha subunit (COG0074; EC 6.2.1.5): G3M56_RS02380 (WP_164365516.1, 299 aa)
- SucC, Succinyl-CoA synthetase, beta subunit (COG0045; EC 6.2.1.5): G3M56_RS02375 (WP_164365517.1, 393 aa)
- SdhA, Succinate dehydrogenase, flavoprotein subunit (COG1053; EC 1.3.5.1): G3M56_RS01080 (WP_164365435.1, 666 aa)
- SdhB/FrdB, Succinate dehydrogenase, Fe-S protein subunit (COG0479; EC 1.3.5.1): G3M56_RS01090 (WP_235203515.1, 252 aa)
- TtdA, Fumarate hydratase class I, N-terminal domain (COG1951; EC 4.2.1.2): G3M56_RS04985 (WP_164364092.1, 543 aa)
- FumA, Fumarate hydratase class I, C-terminal domain (COG1838; EC 4.2.1.2): G3M56_RS04985 (WP_164364092.1, 543 aa)
- Mdh, Malate dehydrogenase (COG0039; EC 1.1.1.37): G3M56_RS08375 (WP_164361995.1, 328 aa), G3M56_RS11785 (WP_164363770.1, 309 aa)
Not found in this genome: AcnA (COG1048), Icd (COG0538), FumC (COG0114), AllD (COG2055)
